Pathway: Glycerophospholipid metabolism - Lentilactobacillus laojiaonis
KEGG pathway llao00564
Organism: Lentilactobacillus laojiaonis (Prokaryotes > Bacteria > Bacilli > Lentilactobacillus)
Projected from a reference pathway through KEGG orthologs, so not all of it need apply to this organism.
Only part of this genome's gene assignments is listed here.
Class: Metabolism > Lipid metabolism

## Reactions
* Phosphatidate => CDP-diacylglycerol. CTP + Phosphatidate <=> Diphosphate + CDP-diacylglycerol (R01799, EC 2.7.7.41). Catalysed by phosphatidate cytidylyltransferase: LHL71_03690.
* 1,2-Diacyl-sn-glycerol => Phosphatidate. ATP + 1,2-Diacyl-sn-glycerol <=> ADP + Phosphatidate (R02240, EC 2.7.1.107). Catalysed by diacylglycerol kinase (ATP): LHL71_01395.
* sn-Glycero-3-phosphocholine => sn-Glycerol 3-phosphate + Choline. sn-Glycero-3-phosphocholine + H2O <=> Choline + sn-Glycerol 3-phosphate (R01030, EC 3.1.4.46). Catalysed by glycerophosphoryl diester phosphodiesterase: LHL71_02650, LHL71_06280.
* sn-Glycerol 3-phosphate <=> Glycerone phosphate. sn-Glycerol 3-phosphate + NAD+ <=> Glycerone phosphate + NADH + H+ (R00842, EC 1.1.1.94). Catalysed by glycerol-3-phosphate dehydrogenase (NAD(P)+): LHL71_04575.
* 1-Acyl-sn-glycerol 3-phosphate => Phosphatidate. Phosphatidate + CoA <=> 1-Acyl-sn-glycerol 3-phosphate + Acyl-CoA (R02241, EC 2.3.1.51). Catalysed by 1-acyl-sn-glycerol-3-phosphate acyltransferase: LHL71_03740.
* sn-Glycerol 3-phosphate <=> Glycerone phosphate. sn-Glycerol 3-phosphate + NADP+ <=> Glycerone phosphate + NADPH + H+ (R00844, EC 1.1.1.94). Catalysed by glycerol-3-phosphate dehydrogenase (NAD(P)+): LHL71_04575.
* sn-Glycerol 3-phosphate => CDP-glycerol. CTP + sn-Glycerol 3-phosphate <=> Diphosphate + CDP-glycerol (R00856, EC 2.7.7.39). Catalysed by glycerol-3-phosphate cytidylyltransferase: tagD (LHL71_01520).
* sn-Glycerol 3-phosphate => 1-Acyl-sn-glycerol 3-phosphate. Acyl phosphate + sn-Glycerol 3-phosphate <=> 1-Acyl-sn-glycerol 3-phosphate + Orthophosphate (R12241, EC 2.3.1.275). Catalysed by acyl phosphate:glycerol-3-phosphate acyltransferase: plsY (LHL71_02930).
* sn-Glycero-3-phosphoethanolamine => Ethanolamine + sn-Glycerol 3-phosphate. sn-Glycero-3-phosphoethanolamine + H2O <=> Ethanolamine + sn-Glycerol 3-phosphate (R01470, EC 3.1.4.46). Catalysed by glycerophosphoryl diester phosphodiesterase: LHL71_02650, LHL71_06280.
* CDP-diacylglycerol => Phosphatidylglycerophosphate. CDP-diacylglycerol + sn-Glycerol 3-phosphate <=> CMP + Phosphatidylglycerophosphate (R01801, EC 2.7.8.5). Catalysed by CDP-diacylglycerol---glycerol-3-phosphate 3-phosphatidyltransferase: pgsA (LHL71_04010).
* Phosphatidylglycerophosphate => Phosphatidylglycerol. Phosphatidylglycerophosphate + H2O <=> Phosphatidylglycerol + Orthophosphate (R02029, EC 3.1.3.27). Catalysed by phosphatidylglycerophosphatase: LHL71_02490.
* Phosphatidylglycerol => Cardiolipin. 2 Phosphatidylglycerol <=> Cardiolipin + Glycerol (R07390, EC 2.7.8.-). Catalysed by cardiolipin synthase A/B: cls (LHL71_00140).
